EMBL GEMs Chlorobaculum limnaeum DSM 1677: Exchange and demand reactions
Organism: Chlorobaculum limnaeum DSM 1677
136 reactions.

Boundary reactions, extracellular space, both ways: D-Glucose; H2O; H+; 2-Phosphoglycolate; D-Glycerate 2-phosphate; 3,4-Dihydroxybenzoate; L-Leucine; 3-Methylbutanoic acid; 3-Oxoadipate; 3-Phospho-D-glycerate; 4-Hydroxybenzoate; L-Alanine; 4-Hydroxy-L-threonine; Chloride; 5-Methylthio-D-ribose; 4-Aminobutanoate; Acetaldehyde; Acetate; Choline; Cis-Aconitate; Phosphate; Ammonium; D-Alanyl-D-alanine; L-Asparagine; L-Cysteine; D-Alanine; Glycine; L-Arginine; Cys-Gly; Maltose; N-Acetyl-D-glucosamine(anhydrous)N-Acetylmuramic acid; D Arabinose; Fe3+; L-Lysine; L-Phenylalanine; Arsenite; Arsenate; Potassium; L-Proline; Methanol; Butyrate (n-C4:0); Benzoate; Calcium; Citrate; Magnesium; Mn2+; Co2+; Zinc; Formate; Oxalate; CO2; Cu2+; O2; L-Glutamate; Dodecanoate (n-C12:0); Deoxyribose; D-Serine; Phosphoethanolamine KDO(2)-lipid (A); Hexadecanoate (n-C16:0); Hexadecenoate (n-C16:1); Octadecanoate (n-C18:0); Octadecenoate (n-C18:1); Tetradecanoate (n-C14:0); Ethanolamine; Ethanol; H2; Fe2+; Enterochelin; Fe-enterobactin; Formamide; D-Fructose; Sn-Glycero-3-phosphoethanolamine; D-Gluconate; D-Glucuronate; Glycine betaine; Glycerol; 3-hydroxy tetradecanoate (n-C14:0); 4-Amino-4-deoxy-L-arabinose modified core oligosaccharide lipid A (G. metallireducens, variant 1); 4-Amino-4-deoxy-L-arabinose modified core oligosaccharide lipid B (G. metallireducens, variant 1); 4-Amino-4-deoxy-L-arabinose modified core oligosaccharide lipid A (G. metallireducens, variant 2); Guanine; Hydrogen sulfide; Protoheme; 4-Hydroxyphenylacetate; Hypoxanthine; Isobutyrate; Isocitrate; Indole 3 acetaldehyde; L-Isoleucine; KDO(2)-lipid IV(A); KDO(2)-lipid IV(B); KDO(2)-lipid (A); KDO(2)-lipid (B); L-Lactate; Two linked disacharide pentapeptide murein units (uncrosslinked, middle of chain); Two disacharide linked murein units, pentapeptide crosslinked tetrapeptide (A2pm->D-ala) (middle of chain); Three disacharide linked murein units (pentapeptide crosslinked tetrapeptide (A2pm->D-ala) tetrapeptide corsslinked tetrapeptide (A2pm->D-ala)) (middle of chain); Two disacharide linked murein units, tetrapeptide corsslinked tetrapeptide (A2pm->D-ala) (middle of chain); Three disacharide linked murein units (tetrapeptide crosslinked tetrapeptide (A2pm->D-ala) & tetrapeptide corsslinked tetrapeptide (A2pm->D-ala)) (middle of chain); Two linked disacharide pentapeptide and tetrapeptide murein units (uncrosslinked, middle of chain); Two linked disacharide tetrapeptide murein units (uncrosslinked, middle of chain); Two linked disacharide tetrapeptide and tripeptide murein units (uncrosslinked, middle of chain); Two linked disacharide pentapeptide and tripeptide murein units (uncrosslinked, middle of chain); Melibiose; Molybdate; Nitrogen; Nitrite; Nitrate; (O16 antigen)x4 core oligosaccharide lipid A; Oxaloacetate; Phenylacetic acid; Phthiocerol dimycocerosate A (Mtb); Propionate (n-C3:0); L-Prolinylglycine; O-Phospho-L-serine; Pyruvate; Sulfate; L-Valine; Raffinose; D-Ribose; Salmochelin-S4-Fe-III; Salmochelin-S4; Sulfur; Tetrathionate; Thiamin; Thymine; Toluene; Trehalose; Thiosulfate; Tetradecenoate (n-C14:1).
Boundary reactions, cytosol, leaves the system: P-Cresol; 4-Hydroxy-benzyl alcohol; 5'-deoxyribose; Lipoate (protein bound); Molybdate; Siroheme.